Lipid IV(A) biosynthesis in Tateyamaria omphalii

Class: Glycolipid biosynthesis. Proteins placed by automatic annotation (unreviewed entries).

Sub-pathway: lipid IV(A) from (3R)-3-hydroxytetradecanoyl-[acyl-carrier-protein] and UDP-N-acetyl-alpha-D-glucosamine
Step 1 of 6: acyl-[acyl-carrier-protein]--UDP-N-acetylglucosamine O-acyltransferase (EC 2.3.1.129). Genes: lpxA (BWR18_06180, A0A1P8MTD8)
  a (3R)-hydroxyacyl-[ACP] + UDP-N-acetyl-alpha-D-glucosamine = a UDP-3-O-[(3R)-3-hydroxyacyl]-N-acetyl-alpha-D-glucosamine + holo-[ACP] [RHEA:67812]
Step 2 of 6: UDP-3-O-acyl-N-acetylglucosamine deacetylase (EC 3.5.1.108). Genes: lpxC (BWR18_09160, A0A1P8N0E7)
  a UDP-3-O-[(3R)-3-hydroxyacyl]-N-acetyl-alpha-D-glucosamine + H2O = a UDP-3-O-[(3R)-3-hydroxyacyl]-alpha-D-glucosamine + acetate [RHEA:67816]
Step 6 of 6: tetraacyldisaccharide 4'-kinase (EC 2.7.1.130). Genes: lpxK (BWR18_15825, A0A1P8MY26)
  a lipid A disaccharide + ATP = a lipid IVA + ADP + H(+) [RHEA:67840]
